Redox homeostasis
Eucalyptus grandis, MapMan bin assignment (PLAZA 5.0)

Identifier: 10
Child terms with annotated genes: Redox homeostasis > controlled reactive oxygen generation (9); Redox homeostasis > enzymatic reactive oxygen scavenging (23); Redox homeostasis > glutathione-based redox regulation (113); Redox homeostasis > thiol-based redox regulation (62); Redox homeostasis > ascorbate-based redox regulation (47); Redox homeostasis > tocopherol biosynthesis (14)

Redox homeostasis > controlled reactive oxygen generation (9):
LOC104415579, LOC104421526, LOC104421529, LOC104422220, LOC104422538, LOC104429946, LOC104436388, LOC104443936, LOC104451914

Redox homeostasis > enzymatic reactive oxygen scavenging (23):
LOC104441753 LOC104420993 LOC104450319 LOC104448931 LOC104448928 LOC104445716 LOC104454016 Eucgr.F01776 LOC104443753 LOC104426681 LOC104415501 LOC104430936 LOC104441754 LOC104434050 LOC104437561 LOC104424304 LOC104457021 Eucgr.A00257 LOC104450243 Eucgr.L03200 LOC104443800 LOC104442982 LOC104454459

Redox homeostasis > glutathione-based redox regulation (113):
- Eucgr.A01199
- Eucgr.A01203
- Eucgr.B00498
- Eucgr.B00500
- Eucgr.B02072
- Eucgr.D00022
- Eucgr.D01023
- Eucgr.F00396
- Eucgr.F01425
- Eucgr.F01428
- Eucgr.F01431
- Eucgr.F01433
- Eucgr.F01434
- Eucgr.F03703
- Eucgr.G02603
- Eucgr.G02782
- Eucgr.H01167
- Eucgr.K02251
- Eucgr.K03021
- Eucgr.K03024
- Eucgr.K03030
- Eucgr.K03036
- Eucgr.L01482
- Eucgr.L01850
- Eucgr.L03520
- LOC104414183 (glutathione S-transferase TCHQD)
- LOC104414194 (probable glutathione S-transferase)
- LOC104414195 (glutathione transferase GST 23)
- LOC104414196 (probable glutathione S-transferase)
- LOC104414197 (probable glutathione S-transferase)
- LOC104415131 (probable glutathione S-transferase)
- LOC104415517 (glutathione synthetase, chloroplastic)
- LOC104415525 (glutathione synthetase, chloroplastic)
- LOC104416097 (glutathione transferase GST 23)
- LOC104417039 (glutathione transferase GST 23)
- LOC104417040 (glutathione S-transferase U5)
- LOC104417511 (glutathione S-transferase U8)
- LOC104418662 (5-oxoprolinase)
- LOC104419705 (glutathione S-transferase U9)
- LOC104419713 (glutathione S-transferase U9)
- LOC104419722 (glutathione S-transferase U9)
- LOC104421407 (glutathione S-transferase U10)
- LOC104421831 (glutathione S-transferase L3)
- LOC104421947 (glutathione S-transferase TCHQD)
- LOC104425056 (glutathione S-transferase F9)
- LOC104425057 (glutathione S-transferase F9)
- LOC104425058 (glutathione S-transferase F9)
- LOC104425060 (glutathione S-transferase F9)
- LOC104425061 (glutathione S-transferase F9)
- LOC104425062 (glutathione S-transferase F9)
- LOC104425063 (glutathione S-transferase F9)
- LOC104425384 (glutathione transferase GST 23)
- LOC104425385 (glutathione transferase GST 23)
- LOC104425386 (glutathione transferase GST 23)
- LOC104425387 (glutathione transferase GST 23)
- LOC104425388 (glutathione transferase GST 23)
- LOC104425815 (glutathione transferase GST 23)
- LOC104426411 (glutathione S-transferase U8)
- LOC104426412 (probable glutathione S-transferase)
- LOC104426416 (probable glutathione S-transferase)
- LOC104426417 (probable glutathione S-transferase)
- LOC104426419 (probable glutathione S-transferase)
- LOC104426520 (glutathione S-transferase L3)
- LOC104426521 (glutathione S-transferase L3)
- LOC104426738 (glutathione S-transferase F13)
- LOC104427318 (glutathione S-transferase F9)
- LOC104427977 (glutathione S-transferase F13)
- LOC104429546 (glutathione transferase GST 23)
- LOC104429667 (glutathione S-transferase U19)
- LOC104430041 (probable glutathione S-transferase)
- LOC104432947 (glutathione S-transferase U17)
- LOC104433115 (glutathione S-transferase U19)
- LOC104433117 (glutathione S-transferase U19)
- LOC104433118 (probable glutathione S-transferase)
- LOC104433119 (probable glutathione S-transferase parC)
- LOC104433630 (glutathione S-transferase U10)
- LOC104433632 (glutathione S-transferase U10)
- LOC104434340 (glutathione S-transferase U10)
- LOC104434999 (glutathione S-transferase U19)
- LOC104435842 (glutathione S-transferase TCHQD)
- LOC104435964 (glutathione S-transferase L3)
- LOC104435983 (glutathione S-transferase L3)
- LOC104436010 (glutathione S-transferase L3)
- LOC104436032 (glutathione S-transferase L3)
- LOC104437272 (gamma-glutamylcyclotransferase 2-1)
- LOC104440614 (glutathione transferase GST 23)
- LOC104441312 (glutathione S-transferase zeta class)
- LOC104441749 (glutamate--cysteine ligase, chloroplastic)
- LOC104441761 (glutathione S-transferase T1)
- LOC104442239 (glutathione S-transferase 2)
- LOC104444072 (glutathione S-transferase TCHQD)
- LOC104448642 (glutathione S-transferase U25)
- LOC104448645 (glutathione S-transferase U19)
- LOC104448647 (probable glutathione S-transferase)
- LOC104448649 (probable glutathione S-transferase)
- LOC104448653 (glutathione S-transferase U25)
- LOC104449769 (glutathione S-transferase F12)
- LOC104450033 (probable glutathione S-transferase)
- LOC104450944 (gamma-glutamylcyclotransferase 2-3)
- LOC104454029 (probable glutathione S-transferase)
- LOC104454030 (glutathione transferase GST 23)
- LOC104456066 (glutathione transferase GST 23)
- LOC104456096 (glutathione transferase GST 23)
- LOC104456097 (glutathione transferase GST 23)
- LOC104456797 (glutathione S-transferase)
- LOC104456798 (glutathione S-transferase)
- LOC104456799 (glutathione S-transferase)
- LOC104456801 (glutathione S-transferase)
- LOC104456802 (glutathione S-transferase)
- LOC104456805 (glutathione S-transferase)
- LOC104457206 (glutathione S-transferase TCHQD)
- LOC104457348 (glutathione S-transferase TCHQD)
- LOC108953811 (probable glutathione S-transferase)

Redox homeostasis > thiol-based redox regulation (62):
Eucgr.F04229 Eucgr.G01004 Eucgr.G01100 Eucgr.G01105 Eucgr.H02589 Eucgr.H02590 Eucgr.H02592 Eucgr.H02594 Eucgr.J02411 Eucgr.J02417 Eucgr.J02562 Eucgr.L01281 LOC104414207 LOC104414210 LOC104417304 LOC104419341 LOC104419342 LOC104419688 LOC104421617 LOC104421773 LOC104422586 LOC104422730 LOC104422864 LOC104423364 LOC104423968
LOC104424645 LOC104425123 LOC104425193 LOC104425245 LOC104425981 LOC104426068 LOC104426868 LOC104429927 LOC104432735 LOC104432949 LOC104436389 LOC104436491 LOC104438262 LOC104438312 LOC104438361 LOC104440618 LOC104441148 LOC104442680 LOC104444850 LOC104446012 LOC104448614 LOC104448792 LOC104448873 LOC104448981 LOC104450017
LOC104450436 LOC104450852 LOC104452987 LOC104452996 LOC104453001 LOC104453002 LOC104453606 LOC104454042 LOC104454532 LOC104455998 LOC104456352 LOC104457088

Redox homeostasis > ascorbate-based redox regulation (47):
- LOC104426615 (glutathione reductase, chloroplastic)
- LOC104415274 (L-ascorbate peroxidase 3)
- LOC104422157 (glutathione S-transferase DHAR3, chloroplastic)
- Eucgr.L03133
- Eucgr.E00522
- LOC104443469 (phosphomannomutase)
- LOC104421946 (probable L-gulonolactone oxidase 6)
- LOC104449434 (mannose-6-phosphate isomerase 1)
- LOC104450258 (GDP-L-galactose phosphorylase 2)
- LOC104421699 (L-ascorbate peroxidase, cytosolic)
- LOC104433016 (probable transmembrane ascorbate ferrireductase 3)
- LOC104450927 (probable L-ascorbate peroxidase 6, chloroplastic/mitochondrial)
- LOC104454260 (glutathione S-transferase DHAR2)
- LOC104448198 (GDP-L-galactose phosphorylase 2)
- Eucgr.J01575
- LOC104414377 (glutathione reductase, cytosolic)
- LOC104447987 (thylakoid lumenal 29 kDa protein, chloroplastic)
- Eucgr.J01568
- Eucgr.G01122
- LOC104437765 (L-gulonolactone oxidase 3)
- LOC104453828 (probable transmembrane ascorbate ferrireductase 4)
- LOC104445626 (inositol-phosphate phosphatase)
- LOC104422082 (probable transmembrane ascorbate ferrireductase 2)
- Eucgr.J01579
- LOC104444330 (L-galactono-1,4-lactone dehydrogenase, mitochondrial)
- LOC104432512 (GDP-mannose 3,5-epimerase 2)
- LOC104443846 (monodehydroascorbate reductase, chloroplastic/mitochondrial)
- Eucgr.J02463
- Eucgr.J01570
- LOC104453637 (probable ascorbate-specific transmembrane electron transporter 1)
- Eucgr.E00184
- LOC104418937 (L-ascorbate peroxidase 3)
- Eucgr.J01552
- LOC104442399 (probable L-gulonolactone oxidase 6)
- LOC104442112 (ascorbate transporter, chloroplastic)
- LOC104454336 (mannose-1-phosphate guanylyltransferase 1)
- LOC104432832 (L-ascorbate peroxidase, cytosolic)
- LOC104415433 (GDP-mannose 3,5-epimerase 2)
- LOC104453016 (L-galactose dehydrogenase)
- LOC104437032 (putative L-ascorbate peroxidase 6)
- LOC104435850 (L-ascorbate peroxidase 2, cytosolic)
- LOC104454151 (glutathione S-transferase DHAR2)
- LOC104448842 (transmembrane ascorbate ferrireductase 1)
- LOC104422402 (sodium-dependent phosphate transport protein 1, chloroplastic)
- LOC104419499 (probable transmembrane ascorbate ferrireductase 2)
- LOC104416090 (monodehydroascorbate reductase, seedling isozyme)
- LOC104422613 (monodehydroascorbate reductase 4, peroxisomal)

Redox homeostasis > tocopherol biosynthesis (14):
- LOC104454124 (probable phytol kinase 1, chloroplastic)
- LOC104437768 (tocopherol cyclase, chloroplastic)
- LOC104456195 (probable phytol kinase 2, chloroplastic)
- LOC104418392 (probable phytol kinase 2, chloroplastic)
- LOC104442261 (4-hydroxyphenylpyruvate dioxygenase)
- LOC104424262 (tocopherol O-methyltransferase, chloroplastic)
- LOC104418390 (probable phytol kinase 3, chloroplastic)
- LOC104442253 (4-hydroxyphenylpyruvate dioxygenase)
- LOC104448606 (protein VTE6, chloroplastic)
- LOC104437423 (homogentisate phytyltransferase 1, chloroplastic)
- LOC104448486 (probable aminotransferase TAT2)
- Eucgr.I00621
- LOC104442242 (4-hydroxyphenylpyruvate dioxygenase)
- LOC104427271 (2-methyl-6-phytyl-1,4-hydroquinone methyltransferase, chloroplastic)
